Nitrogen metabolism in Kibdelosporangium aridum DSM 43828
Subsystem of EMBL GEMs Kibdelosporangium aridum DSM 43828, a genome-scale metabolic model of Kibdelosporangium aridum DSM 43828. It holds 6 reactions and 8 genes.
The model file names no subsystems; reactions are grouped by the subsystem or pathway that their identifiers have in BiGG, VMH, KEGG or MetaCyc, so a group may be only a fragment of its pathway.

reaction | equation | compartment | EC | gene rule | PMID
Allantoinase | Allantoin + H2O → Allantoate + H+ | cytosol | 3.5.2.5 | WP_033389377.1 or WP_084424939.1 or WP_084430813.1 or WP_084432941.1 or WP_084434562.1 | -
Carboxylic acid dissociation | CO2 + H2O ⇌ Carbonic acid | cytosol | - | WP_084428772.1 | -
Nitric oxide dioxygenase | NADH + 2 Nitric oxide + 2 O2 → H+ + NAD+ + 2 Nitrate | cytosol | 1.14.12.17 | WP_084425330.1 or WP_084434029.1 | -
Nitric oxide dioxygenase | NADPH + 2 Nitric oxide + 2 O2 → H+ + NADP+ + 2 Nitrate | cytosol | 1.14.12.17 | WP_084425330.1 or WP_084434029.1 | -
Nitrite Reductase (Ubiquinole-8, periplasm) | 3 Ubiquinol-8 [cytosol] + 2 H+ [periplasm] + Nitrite [periplasm] → 3 Ubiquinone-8 [cytosol] + 2 H2O [periplasm] + Ammonium [periplasm] | several | - | - | -
Ureidoglycolate hydrolase | 2 H+ + H2O + (-)-Ureidoglycolate → CO2 + Glyoxylate + 2 Ammonium | cytosol | 3.5.3.19 | - | -

Genes: WP_033389377.1, WP_084424939.1, WP_084430813.1, WP_084432941.1, WP_084434562.1, WP_084428772.1, WP_084425330.1, WP_084434029.1